ceramide and sphingolipid recycling and degradation (yeast) in Corynebacterium pseudopelargi
Subsystem of Corynebacterium-Pseudopelargi (paromita98/RECONSTRUCTION-OF-GENOME-SCALE-METABOLIC-MODEL), a genome-scale metabolic model of Corynebacterium pseudopelargi. It holds 56 reactions and 9 genes.

1. 2,5-dioxopentanoate:NADP+ 5-oxidoreductase, EC 1.2.1.26
   H2O + NADP + 2,5-Dioxopentanoate <=> 2 H+ + 2-Oxoglutarate + NADPH  (cytosol)
   Genes: NZ_CP033898_1_149869_148412 or NZ_CP033898_1_1668525_1667101 or NZ_CP033898_1_1733882_1732407 or NZ_CP033898_1_1740714_1742144

2. Acetaldehyde:NAD+ oxidoreductase, EC 1.2.1.5
   H2O + NAD + Acetaldehyde => 2 H+ + NADH + Acetate  (cytosol)
   Genes: NZ_CP033898_1_149869_148412 or NZ_CP033898_1_1668525_1667101 or NZ_CP033898_1_1733882_1732407 or NZ_CP033898_1_1740714_1742144

3. 3-aminopropanal:NAD+ oxidoreductase, EC 1.2.1.5
   2 H+ + NADH + beta-Alanine <=> H2O + NAD + 3-Aminopropanal  (cytosol)
   Genes: NZ_CP033898_1_149869_148412 or NZ_CP033898_1_1668525_1667101 or NZ_CP033898_1_1733882_1732407 or NZ_CP033898_1_1740714_1742144

4. Butanoate:CoA ligase (AMP-forming), EC 6.2.1.3
   ATP + CoA + Butyrate => PPi + H+ + AMP + Butyryl-CoA  (cytosol)
   Genes: NZ_CP033898_1_2130584_2132251

5. Palmitate:CoA ligase (AMP-forming), EC 6.2.1.3
   ATP + CoA + Palmitate => PPi + H+ + AMP + Palmitoyl-CoA  (cytosol)
   Genes: NZ_CP033898_1_2130584_2132251

6. D-Glyceraldehyde:NAD+ oxidoreductase, EC 1.2.1.3, 1.1.1.70
   H2O + NAD + D-Glyceraldehyde => 2 H+ + NADH + Glycerate  (cytosol)
   Genes: NZ_CP033898_1_149869_148412 or NZ_CP033898_1_1668525_1667101 or NZ_CP033898_1_1733882_1732407 or NZ_CP033898_1_1740714_1742144

7. 4-Aminobutyraldehyde:NAD+ oxidoreductase, EC 1.2.1.3, 1.1.1.70
   H2O + NADP + 4-Aminobutanal => 2 H+ + NADPH + GABA  (cytosol)
   Genes: NZ_CP033898_1_149869_148412 or NZ_CP033898_1_1668525_1667101 or NZ_CP033898_1_1733882_1732407 or NZ_CP033898_1_1740714_1742144

8. 4-aminobutanal:NAD+ 1-oxidoreductase, EC 1.2.1.3, 1.1.1.70
   H2O + NAD + 4-Aminobutanal => 2 H+ + NADH + GABA  (cytosol)
   Genes: NZ_CP033898_1_149869_148412 or NZ_CP033898_1_1668525_1667101 or NZ_CP033898_1_1733882_1732407 or NZ_CP033898_1_1740714_1742144

9. Indole-3-acetaldehyde:NAD+ oxidoreductase, EC 1.2.1.3, 1.1.1.70
   H2O + NAD + Indoleacetaldehyde <=> 2 H+ + NADH + Indoleacetate  (cytosol)
   Genes: NZ_CP033898_1_149869_148412 or NZ_CP033898_1_1668525_1667101 or NZ_CP033898_1_1733882_1732407 or NZ_CP033898_1_1740714_1742144

10. 2-Propyn-1-al:NAD+ oxidoreductase, EC 1.2.1.3, 1.1.1.70
   H2O + NAD + 2-Propyn-1-al <=> 2 H+ + NADH + Propynoate  (cytosol)
   Genes: NZ_CP033898_1_149869_148412 or NZ_CP033898_1_1668525_1667101 or NZ_CP033898_1_1733882_1732407 or NZ_CP033898_1_1740714_1742144

11. D-Glucuronolactone:NAD+ oxidoreductase, EC 1.2.1.3, 1.1.1.70
   2 H2O + NAD + Glucurone => 3 H+ + NADH + D-Glucarate  (cytosol)
   Genes: NZ_CP033898_1_149869_148412 or NZ_CP033898_1_1668525_1667101 or NZ_CP033898_1_1733882_1732407 or NZ_CP033898_1_1740714_1742144

12. 4-Trimethylammoniobutanal:NAD+ 1-oxidoreductase, EC 1.2.1.47
   H2O + NAD + 4-Trimethylammoniobutanal <=> 2 H+ + NADH + gamma-butyrobetaine  (cytosol)
   Genes: NZ_CP033898_1_149884_148424 or NZ_CP033898_1_1668525_1667101 or NZ_CP033898_1_1733825_1732392 or NZ_CP033898_1_1740723_1742165

13. 3,4-Dihydroxyphenylacetaldehyde:NAD+ oxidoreductase, EC 1.2.1.29
   H2O + NAD + Protocatechuatealdehyde <=> 2 H+ + NADH + Homoprotocatechuate  (cytosol)
   Genes: NZ_CP033898_1_149869_148412 or NZ_CP033898_1_1668525_1667101 or NZ_CP033898_1_1733882_1732407 or NZ_CP033898_1_1740702_1742135

14. (S)-Methylmalonate semialdehyde:NAD+ oxidoreductase, EC 1.2.1.3, 1.1.1.70
   H2O + NAD + 3-Oxo-2-methylpropanoate <=> 2 H+ + NADH + Methylmalonate  (cytosol)
   Genes: NZ_CP033898_1_149869_148412 or NZ_CP033898_1_1668525_1667101 or NZ_CP033898_1_1733882_1732407 or NZ_CP033898_1_1740714_1742144

15. Imidazole acetaldehyde:NAD+ oxidoreductase, EC 1.2.1.3, 1.1.1.70
   H2O + NAD + Imidazole acetaldehyde <=> 2 H+ + NADH + 4-Imidazoleacetate  (cytosol)
   Genes: NZ_CP033898_1_149869_148412 or NZ_CP033898_1_1668525_1667101 or NZ_CP033898_1_1733882_1732407 or NZ_CP033898_1_1740714_1742144

16. 3alpha,7alpha-Dihydroxy-5beta-cholestan-26-al:NAD+ oxidoreductase, EC 1.2.1.3, 1.1.1.70
   H2O + NAD + 3alpha,7alpha-Dihydroxy-5beta-cholestan-26-al <=> 2 H+ + NADH + 3alpha,7alpha-Dihydroxy-5beta-cholestanate  (cytosol)
   Genes: NZ_CP033898_1_149869_148412 or NZ_CP033898_1_1668525_1667101 or NZ_CP033898_1_1733882_1732407 or NZ_CP033898_1_1740714_1742144

17. 3,4-Dihydroxymandelaldehyde:NAD+ oxidoreductase, EC 1.2.1.5
   H2O + NAD + 3,4-Dihydroxymandelaldehyde <=> 2 H+ + NADH + Dihydroxymandelic acid  (cytosol)
   Genes: NZ_CP033898_1_149869_148412 or NZ_CP033898_1_1668525_1667101 or NZ_CP033898_1_1733882_1732407 or NZ_CP033898_1_1740714_1742144

18. 3-Methoxy-4-hydroxyphenylglycolaldehyde:NAD+ oxidoreductase, EC 1.2.1.5
   H2O + NAD + 3-Methoxy-4-hydroxyphenylglycolaldehyde <=> 2 H+ + NADH + Vanillylmandelic acid  (cytosol)
   Genes: NZ_CP033898_1_149869_148412 or NZ_CP033898_1_1668525_1667101 or NZ_CP033898_1_1733882_1732407 or NZ_CP033898_1_1740714_1742144

19. 5-Hydroxyindoleacetaldehyde:NAD+ oxidoreductase, EC 1.2.1.3, 1.1.1.70
   H2O + NAD + 5-Hydroxyindoleacetaldehyde <=> 2 H+ + NADH + 5-Hydroxyindoleacetate  (cytosol)
   Genes: NZ_CP033898_1_149869_148412 or NZ_CP033898_1_1668525_1667101 or NZ_CP033898_1_1733882_1732407 or NZ_CP033898_1_1740714_1742144

20. N4-Acetylaminobutanal:NAD+ oxidoreductase, EC 1.2.1.3, 1.1.1.70
   H2O + NAD + N4-Acetylaminobutanal <=> 2 H+ + NADH + 4-Acetamidobutanoate  (cytosol)
   Genes: NZ_CP033898_1_149869_148412 or NZ_CP033898_1_1668525_1667101 or NZ_CP033898_1_1733882_1732407 or NZ_CP033898_1_1740714_1742144

21. Chloroacetaldehyde:NAD+ oxidoreductase, EC 1.2.1.3, 1.1.1.70
   H2O + NAD + 2-Chloroethanal <=> 2 H+ + NADH + Chloroacetic acid  (cytosol)
   Genes: NZ_CP033898_1_149869_148412 or NZ_CP033898_1_1668525_1667101 or NZ_CP033898_1_1733882_1732407 or NZ_CP033898_1_1740714_1742144

22. Aldehyde:NAD+ oxidoreductase, EC 1.2.1.3, 1.1.1.70
   H2O + NAD + Perillaldehyde <=> 2 H+ + NADH + Perillic acid  (cytosol)
   Genes: NZ_CP033898_1_149869_148412 or NZ_CP033898_1_1668525_1667101 or NZ_CP033898_1_1733882_1732407 or NZ_CP033898_1_1740714_1742144

23. FACOAL140(ISO), EC 6.2.1.3
   ATP + CoA + fa1 => PPi + AMP + fa1coa  (cytosol)
   Genes: NZ_CP033898_1_2130584_2132251

24. FACOAL150(anteiso), EC 6.2.1.3
   ATP + CoA + fa4 => PPi + AMP + fa4coa  (cytosol)
   Genes: NZ_CP033898_1_2130584_2132251

25. FACOAL150(ISO), EC 6.2.1.3
   ATP + CoA + fa3 => PPi + AMP + fa3coa  (cytosol)
   Genes: NZ_CP033898_1_2130584_2132251

26. FACOAL160(ISO), EC 6.2.1.3
   ATP + CoA + fa6 => PPi + AMP + fa6coa  (cytosol)
   Genes: NZ_CP033898_1_2130584_2132251

27. FACOAL170(anteiso), EC 6.2.1.3
   ATP + CoA + fa12 => PPi + AMP + fa12coa  (cytosol)
   Genes: NZ_CP033898_1_2130584_2132251

28. FACOAL170(ISO), EC 6.2.1.3
   ATP + CoA + fa11 => PPi + AMP + fa11coa  (cytosol)
   Genes: NZ_CP033898_1_2130584_2132251

29. acyl-coenzyme A ligase, EC 6.2.1.3
   ATP + CoA + Myristic acid => PPi + H+ + AMP + Myristoyl-CoA  (cytosol)
   Genes: NZ_CP033898_1_2130584_2132251

30. fatty-acid-CoA ligase (decanoate transport via vectoral Co-A coupling), EC 6.2.1.3
   ATP [cytosol] + CoA [cytosol] + H+ [extracellular space] + Decanoate [extracellular space] => PPi [cytosol] + 2 H+ [cytosol] + AMP [cytosol] + Decanoyl-CoA [cytosol]
   Genes: NZ_CP033898_1_2130584_2132251

31. fatty-acid-CoA ligase (dodecanoate transport via vectoral Co-A coupling), EC 6.2.1.3
   ATP [cytosol] + CoA [cytosol] + H+ [extracellular space] + ddca [extracellular space] => PPi [cytosol] + 2 H+ [cytosol] + AMP [cytosol] + Lauroyl-CoA [cytosol]
   Genes: NZ_CP033898_1_2130584_2132251

32. fatty-acid-CoA ligase (tetradecanoate transport via vectoral Co-A coupling), EC 6.2.1.3
   ATP [cytosol] + CoA [cytosol] + H+ [extracellular space] + Myristic acid [extracellular space] => PPi [cytosol] + 2 H+ [cytosol] + AMP [cytosol] + Myristoyl-CoA [cytosol]
   Genes: NZ_CP033898_1_2130584_2132251

33. fatty-acid-CoA ligase (tetradecenoate transport via vectoral Co-A coupling), EC 6.2.1.3
   ATP [cytosol] + CoA [cytosol] + H+ [extracellular space] + tetradecenoate [extracellular space] => PPi [cytosol] + H+ [cytosol] + AMP [cytosol] + Tetradecenoyl-CoA [cytosol]
   Genes: NZ_CP033898_1_2130584_2132251

34. fatty-acid-CoA ligase (hexadecanoate transport via vectoral Co-A coupling), EC 6.2.1.3
   ATP [cytosol] + CoA [cytosol] + H+ [extracellular space] + Palmitate [extracellular space] => PPi [cytosol] + 2 H+ [cytosol] + AMP [cytosol] + Palmitoyl-CoA [cytosol]
   Genes: NZ_CP033898_1_2130584_2132251

35. fatty-acid-CoA ligase (hexadecenoate transport via vectoral Co-A coupling), EC 6.2.1.3
   ATP [cytosol] + CoA [cytosol] + H+ [extracellular space] + hexadecenoate [extracellular space] => PPi [cytosol] + H+ [cytosol] + AMP [cytosol] + Hexadecenoyl-CoA [cytosol]
   Genes: NZ_CP033898_1_2130584_2132251

36. fatty-acid-CoA ligase (octadecanoate transport via vectoral Co-A coupling), EC 6.2.1.3
   ATP [cytosol] + CoA [cytosol] + H+ [extracellular space] + ocdca [extracellular space] => PPi [cytosol] + 2 H+ [cytosol] + AMP [cytosol] + strcoa [cytosol]
   Genes: NZ_CP033898_1_2130584_2132251

37. fatty-acid-CoA ligase (octadecenoate transport via vectoral Co-A coupling), EC 6.2.1.3
   ATP [cytosol] + CoA [cytosol] + H+ [extracellular space] + octadecenoate [extracellular space] => PPi [cytosol] + H+ [cytosol] + AMP [cytosol] + Octadecenoyl-CoA [cytosol]
   Genes: NZ_CP033898_1_2130584_2132251

38. fatty-acid-CoA ligase (hexanoate transport via vectoral Co-A coupling), EC 6.2.1.3
   ATP [cytosol] + CoA [cytosol] + H+ [extracellular space] + Hexanoate [extracellular space] => PPi [cytosol] + 2 H+ [cytosol] + AMP [cytosol] + Hexanoyl-CoA [cytosol]
   Genes: NZ_CP033898_1_2130584_2132251

39. fatty-acid-CoA ligase (octanoate transport via vectoral Co-A coupling), EC 6.2.1.3
   ATP [cytosol] + CoA [cytosol] + H+ [extracellular space] + octanoate [extracellular space] => PPi [cytosol] + 2 H+ [cytosol] + AMP [cytosol] + Octanoyl-CoA [cytosol]
   Genes: NZ_CP033898_1_2130584_2132251

40. fatty-acid--CoA ligase (octadecynoate), EC 6.2.1.3
   ATP + CoA + octadecynoate => PPi + AMP + Octadecynoyl-CoA  (cytosol)
   Genes: NZ_CP033898_1_2130584_2132251

41. acyl-coenzyme A ligase, EC 6.2.1.3
   ATP + CoA + ocdca => PPi + H+ + AMP + strcoa  (cytosol)
   Genes: NZ_CP033898_1_2130584_2132251

42. acyl-coenzyme A ligase, EC 6.2.1.3
   ATP + CoA + ddca => PPi + H+ + AMP + Lauroyl-CoA  (cytosol)
   Genes: NZ_CP033898_1_2130584_2132251

43. fatty-acid--CoA ligase (decanoate), peroxisomal, EC 6.2.1.3
   ATP + CoA + Decanoate => PPi + H+ + AMP + Decanoyl-CoA  (cytosol)
   Genes: NZ_CP033898_1_2130584_2132251

44. 1-octanal dehydrogenase (NAD+), EC 1.2.1.3, 1.1.1.70
   H2O + NAD + octanal <=> 2 H+ + NADH + octanoate  (cytosol)
   Genes: NZ_CP033898_1_149869_148412 or NZ_CP033898_1_1668525_1667101 or NZ_CP033898_1_1733882_1732407 or NZ_CP033898_1_1740714_1742144

45. octanoyl-CoA ligase, EC 6.2.1.3
   ATP + CoA + octanoate => PPi + H+ + AMP + Octanoyl-CoA  (cytosol)
   Genes: NZ_CP033898_1_2130584_2132251

46. fatty aldehyde dehydrogenase, EC 1.2.1.3, 1.1.1.70
   H2O + NAD + 1-Octanal <=> 2 H+ + NADH + octanoate  (cytosol)
   Genes: NZ_CP033898_1_149869_148412 or NZ_CP033898_1_1668525_1667101 or NZ_CP033898_1_1733882_1732407 or NZ_CP033898_1_1740714_1742144

47. fatty-acid--CoA ligase (Iso-C16:1), EC 6.2.1.3
   ATP + CoA + Fatty acid (Iso-C16:1) <=> PPi + H+ + AMP + Iso-C16:1 CoA  (cytosol)
   Genes: NZ_CP033898_1_2130584_2132251

48. fatty-acid--CoA ligase (anteiso-C17:1), EC 6.2.1.3
   ATP + CoA + Fatty acid (Anteiso-C17:1) <=> PPi + H+ + AMP + Anteiso-C17:1 CoA  (cytosol)
   Genes: NZ_CP033898_1_2130584_2132251

49. fatty-acid--CoA ligase (Iso-C17:1), EC 6.2.1.3
   ATP + CoA + Fatty acid (Iso-C17:1) <=> PPi + H+ + AMP + Iso-C17:1 CoA  (cytosol)
   Genes: NZ_CP033898_1_2130584_2132251

50. fatty-acid--CoA ligase (Iso-C14:0), EC 6.2.1.3
   ATP + CoA + fa1 => PPi + AMP + Iso-C14:0 CoA  (cytosol)
   Genes: NZ_CP033898_1_2130584_2132251

51. fatty-acid--CoA ligase (anteiso-C15:0), EC 6.2.1.3
   ATP + CoA + fa4 => PPi + AMP + Anteiso-C15:0 CoA  (cytosol)
   Genes: NZ_CP033898_1_2130584_2132251

52. fatty-acid--CoA ligase (Iso-C15:0), EC 6.2.1.3
   ATP + CoA + fa3 => PPi + AMP + Iso-C15:0 CoA  (cytosol)
   Genes: NZ_CP033898_1_2130584_2132251

53. fatty-acid--CoA ligase (Iso-C16:0), EC 6.2.1.3
   ATP + CoA + fa6 => PPi + AMP + Iso-C16:0 CoA  (cytosol)
   Genes: NZ_CP033898_1_2130584_2132251

54. fatty-acid--CoA ligase (Iso-C17:0), EC 6.2.1.3
   ATP + CoA + fa11 => PPi + AMP + Iso-C17:0 CoA  (cytosol)
   Genes: NZ_CP033898_1_2130584_2132251

55. acyl coa transferase (c18:1(c9)), EC 6.2.1.3
   ATP + CoA + Oleate => PPi + H+ + AMP + cis-octadec-9-enoyl-coa  (cytosol)
   Genes: NZ_CP033898_1_2130584_2132251

56. 3-Butyn-1-al:NAD+ oxidoreductase, EC 1.2.1.3, 1.1.1.70
   H2O + NAD + 3-Butyn-1-al <=> 2 H+ + NADH + 3-Butynoate  (cytosol)
   Genes: NZ_CP033898_1_149869_148412 or NZ_CP033898_1_1668525_1667101 or NZ_CP033898_1_1733882_1732407 or NZ_CP033898_1_1740714_1742144